# Aurkc
Organism: Rattus norvegicus (translated from human by orthology)
Identifier: A0A8I6GHC0

Regulation collected from pathway and interaction resources:
Binding partners, no direction known: Otx2 [HuRI, IntAct; PMID 32296183]